Dimethylallyl diphosphate biosynthesis in Gossypium barbadense

Class: Isoprenoid biosynthesis. Proteins placed by automatic annotation (unreviewed entries).

Sub-pathway: dimethylallyl diphosphate from isopentenyl diphosphate
Step 1 of 1: isopentenyl-diphosphate Delta-isomerase (EC 5.3.3.2). Genes: D2CFU9, ES319_D08G271500v1 (A0A5J5QJE7)
  isopentenyl diphosphate = dimethylallyl diphosphate [RHEA:23284]

Not placed at a step:
Other members. Genes: ES319_A08G243600v1 (A0A5J5UWB8)
